Selenocysteinyl-tRNA(Sec) biosynthesis in Streptococcus criceti HS-6

Class: Aminoacyl-tRNA biosynthesis. Proteins placed by automatic annotation (unreviewed entries).

Sub-pathway: L-seryl-tRNA(Sec) from L-serine and tRNA(Sec)
Step 1 of 1: serine--tRNA ligase (EC 6.1.1.11). Genes: serS (STRCR_0076, G5JMW1)
  tRNA(Ser) + L-serine + ATP = L-seryl-tRNA(Ser) + AMP + diphosphate + H(+) [RHEA:12292]
  tRNA(Sec) + L-serine + ATP = L-seryl-tRNA(Sec) + AMP + diphosphate + H(+) [RHEA:42580]
